One subsystem of AGORA2 Auritidibacter ignavus IMMIB L 1656, a genome-scale metabolic model of Auritidibacter ignavus IMMIB L 1656, version 2.01: 10 reactions and 8 genes.

- apoprotein + CoA => acyl carrier protein + H+ + adenosine 3,5-bismonophosphate(4-) in the cytosol. acyl-carrier protein synthase (EC 2.7.8.7), encoded by Auritidibacter_ignavus_IMMIB_L_1656__.RAST.CDS.571.
- 3-methyl-2-oxobutanoate + H2O + 5,10-Methylenetetrahydrofolate => 2-Dehydropantoate + 5,6,7,8-Tetrahydrofolate in the cytosol. 3-methyl-2-oxobutanoate hydroxymethyltransferase (EC 2.1.2.11), encoded by Auritidibacter_ignavus_IMMIB_L_1656__.RAST.CDS.1888.
- 2-Dehydropantoate + H+ + NADPH <=> NADP+ + (R)-Pantoate in the cytosol. 2 dehydropantoate 2 reductase (EC 1.1.1.169), encoded by Auritidibacter_ignavus_IMMIB_L_1656__.RAST.CDS.129.
- beta-alanine + ATP + (R)-Pantoate => AMP + H+ + (R)-Pantothenate + Diphosphate in the cytosol. pantothenate synthase (EC 6.3.2.1), encoded by Auritidibacter_ignavus_IMMIB_L_1656__.RAST.CDS.786.
- ATP + (R)-Pantothenate => D-4-Phosphopantothenate + ADP + H+ in the cytosol. Pantothenate Kinase (EC 2.7.1.33), encoded by Auritidibacter_ignavus_IMMIB_L_1656__.RAST.CDS.573.
- D-4-Phosphopantothenate + ATP + L-cysteine => N-((R)-4-Phosphopantothenoyl)-L-cysteine + AMP + H+ + Diphosphate in the cytosol. Phosphopantothenate-Cysteine Ligase (EC 6.3.2.-, 6.3.2.5), encoded by Auritidibacter_ignavus_IMMIB_L_1656__.RAST.CDS.2257.
- N-((R)-4-Phosphopantothenoyl)-L-cysteine + H+ => CO2 + Pantetheine 4-phosphate in the cytosol. Phosphopantothenoylcysteine Decarboxylase (EC 4.1.1.36), encoded by Auritidibacter_ignavus_IMMIB_L_1656__.RAST.CDS.2257 and Auritidibacter_ignavus_IMMIB_L_1656__.RAST.CDS.2257.
- ATP + H+ + Pantetheine 4-phosphate => Dephospho-CoA + Diphosphate in the cytosol. Phosphopantetheine Adenylyltransferase (Ec 2.7.7.3), encoded by Auritidibacter_ignavus_IMMIB_L_1656__.RAST.CDS.109.
- ATP + Dephospho-CoA => ADP + CoA + H+ in the cytosol. Dephospho Coenzyme A Kinase (EC 2.7.1.24), encoded by Auritidibacter_ignavus_IMMIB_L_1656__.RAST.CDS.327.
- D-4-Phosphopantothenate + CTP + L-cysteine => N-((R)-4-Phosphopantothenoyl)-L-cysteine + CMP + H+ + Diphosphate in the cytosol. (R)-4-Phosphopantothenate:L-Cysteine Ligase Ec:6.3.2.5, encoded by Auritidibacter_ignavus_IMMIB_L_1656__.RAST.CDS.2257.

Genes: Auritidibacter_ignavus_IMMIB_L_1656__.RAST.CDS.571, Auritidibacter_ignavus_IMMIB_L_1656__.RAST.CDS.327, Auritidibacter_ignavus_IMMIB_L_1656__.RAST.CDS.129, Auritidibacter_ignavus_IMMIB_L_1656__.RAST.CDS.1888, Auritidibacter_ignavus_IMMIB_L_1656__.RAST.CDS.786, Auritidibacter_ignavus_IMMIB_L_1656__.RAST.CDS.573, Auritidibacter_ignavus_IMMIB_L_1656__.RAST.CDS.2257, Auritidibacter_ignavus_IMMIB_L_1656__.RAST.CDS.109

Subsystem: CoA synthesis